One subsystem of Gut microbiome atlas model msp_1108, a genome-scale metabolic model of unclassified Bacteroidales (metagenomic species pangenome msp_1108): 6 reactions.
The model file names no subsystems; reactions are grouped by the subsystem or pathway that their identifiers have in BiGG, VMH, KEGG or MetaCyc, so a group may be only a fragment of its pathway.

- ATP + Pyridoxal → ADP + Pyridoxal phosphate in the cytosol. ATP:pyridoxal 5'-phosphotransferase (EC 2.7.1.35), no gene assigned.
- NAD + 4-Phosphoerythronate ⇌ NADH + H+ + 2-Oxo-3-hydroxy-4-phosphobutanoate in the cytosol. 4-phospho-D-erythronate:NAD+ 2-oxidoreductase (EC 1.1.1.290), no gene assigned.
- 2-Oxoglutarate + 4-(Phosphonooxy)-threonine ⇌ L-Glutamate + 2-Oxo-3-hydroxy-4-phosphobutanoate in the cytosol. O-Phospho-4-hydroxy-L-threonine:2-oxoglutarate aminotransferase (EC 2.6.1.52), no gene assigned.
- NAD + 4-(Phosphonooxy)-threonine ⇌ NADH + H+ + 2-Amino-3-oxo-4-phosphonooxybutyrate in the cytosol. NAD-dependent threonine 4-phosphate dehydrogenase (EC 1.1.1.262), no gene assigned.
- H+ + 2-Amino-3-oxo-4-phosphonooxybutyrate → CO2 + 3-Amino-2-oxopropyl phosphate in the cytosol. rxn05116, no gene assigned.
- 1-deoxy-D-xylulose5-phosphate + 3-Amino-2-oxopropyl phosphate → 2 H2O + Phosphate + 2 H+ + Pyridoxine phosphate in the cytosol. pyridoxine 5'-phosphate synthase (EC 2.6.99.2), no gene assigned.

Subsystem: Vitamin B6 metabolism